Pyridoxal 5'-phosphate salvage in Pseudopedobacter saltans DSM 12145

Class: Cofactor metabolism. Proteins placed by automatic annotation (unreviewed entries).

Sub-pathway: pyridoxal 5'-phosphate from pyridoxine 5'-phosphate
Step 1 of 1: pyridoxal 5'-phosphate synthase (EC 1.4.3.5). Genes: pdxH (Pedsa_1348, F0SEM5)
  pyridoxine 5'-phosphate + O2 = pyridoxal 5'-phosphate + H2O2 [RHEA:15149]
  pyridoxamine 5'-phosphate + O2 + H2O = pyridoxal 5'-phosphate + H2O2 + NH4(+) [RHEA:15817]
